Pentose phosphate pathway in Yoonia litorea

Class: Carbohydrate degradation. Proteins placed by automatic annotation (unreviewed entries).

Sub-pathway: D-ribose 5-phosphate from D-ribulose 5-phosphate (non-oxidative stage)
Step 1 of 1: ribose-5-phosphate isomerase (EC 5.3.1.6). Genes: rpiA (SAMN05444714_1762, A0A1I6MGH3)
  aldehydo-D-ribose 5-phosphate = D-ribulose 5-phosphate [RHEA:14657]

Sub-pathway: D-glyceraldehyde 3-phosphate and beta-D-fructose 6-phosphate from D-ribose 5-phosphate and D-xylulose 5-phosphate (non-oxidative stage)
Step 2 of 3: transaldolase (EC 2.2.1.2). Genes: tal (SAMN05444714_1952, A0A1I6MKE9)
  D-sedoheptulose 7-phosphate + D-glyceraldehyde 3-phosphate = D-erythrose 4-phosphate + beta-D-fructose 6-phosphate [RHEA:17053]

Sub-pathway: D-ribulose 5-phosphate from D-glucose 6-phosphate (oxidative stage)
Step 1 of 3: glucose-6-phosphate dehydrogenase (NADP(+)) (EC 1.1.1.49); glucose-6-phosphate dehydrogenase [NAD(P)(+)] (EC 1.1.1.363). Genes: zwf (SAMN05444714_1404, A0A1I6M9E4)
  D-glucose 6-phosphate + NADP(+) = 6-phospho-D-glucono-1,5-lactone + NADPH + H(+) [RHEA:15841]
Step 2 of 3: 6-phosphogluconolactonase (EC 3.1.1.31). Genes: pgl (SAMN05444714_1403, A0A1I6M9P1)
  6-phospho-D-glucono-1,5-lactone + H2O = 6-phospho-D-gluconate + H(+) [RHEA:12556]
Step 3 of 3: phosphogluconate dehydrogenase (NADP(+)-dependent, decarboxylating) (EC 1.1.1.44). Genes: SAMN05444714_1204 (A0A1I6M3W5)
  6-phospho-D-gluconate + NADP(+) = D-ribulose 5-phosphate + CO2 + NADPH [RHEA:10116]
